Pathway: Homologous recombination - Nanohaloarchaea archaeon SG9
KEGG pathway nac03440
Organism: Nanohaloarchaea archaeon SG9 (Prokaryotes > Archaea > Methanobacteriota > unclassified Nanohaloarchaea)
Projected from a reference pathway through KEGG orthologs, so not all of it need apply to this organism.
Class: Genetic Information Processing > Replication and repair

Homologous recombination (HR) is essential for the accurate repair of DNA double-strand breaks (DSBs), potentially lethal lesions. HR takes place in the late S-G2 phase of the cell cycle and involves the generation of a single-stranded region of DNA, followed by strand invasion, formation of a Holliday junction, DNA synthesis using the intact strand as a template, branch migration and resolution. It is investigated that RecA/Rad51 family proteins play a central role. The breast cancer susceptibility protein Brca2 and the RecQ helicase BLM (Bloom syndrome mutated) are tumor suppressors that maintain genome integrity, at least in part, through HR.

Genes:
- AQV86_05390: hypothetical protein [K07462; EC 3.1.-.-]
- AQV86_00885: hypothetical protein [K03655; EC 5.6.2.4]
